Pathway: Glycolysis / Gluconeogenesis - Novosphingobium capsulatum
KEGG pathway ncp00010
Organism: Novosphingobium capsulatum (Prokaryotes > Bacteria > Alphaproteobacteria > Novosphingobium)
The steps and any description are KEGG's general ones. This genome's genes are matched to them by orthology.
Only part of this genome's gene assignments is listed here.
Class: Metabolism > Carbohydrate metabolism

Glycolysis is the process of converting glucose into pyruvate and generating small amounts of ATP (energy) and NADH (reducing power). It is a central pathway that produces important precursor metabolites: six-carbon compounds of glucose-6P and fructose-6P and three-carbon compounds of glycerone-P, glyceraldehyde-3P, glycerate-3P, phosphoenolpyruvate, and pyruvate. Acetyl-CoA, another important precursor metabolite, is produced by oxidative decarboxylation of pyruvate. When the enzyme genes of this pathway are examined in completely sequenced genomes, the reaction steps of three-carbon compounds from glycerone-P to pyruvate form a conserved core module, which is found in almost all organisms and which sometimes contains operon structures in bacterial genomes. Gluconeogenesis is a synthesis pathway of glucose from noncarbohydrate precursors. It is essentially a reversal of glycolysis with minor variations of alternative paths.

## Glycolysis, core module involving three-carbon compounds (module M00002, complete in this genome)
(1) Glycerone phosphate <=> D-Glyceraldehyde 3-phosphate. D-Glyceraldehyde 3-phosphate <=> Glycerone phosphate (R01015, EC 5.3.1.1). Catalysed by triosephosphate isomerase (TIM): tpiA (U0041_13445).
(2) D-Glyceraldehyde 3-phosphate <=> 3-Phospho-D-glyceroyl phosphate. D-Glyceraldehyde 3-phosphate + Orthophosphate + NAD+ <=> 3-Phospho-D-glyceroyl phosphate + NADH + H+ (R01061, EC 1.2.1.12). Catalysed by glyceraldehyde 3-phosphate dehydrogenase (phosphorylating): gap (U0041_13195).
(3) 3-Phospho-D-glyceroyl phosphate <=> 3-Phospho-D-glycerate. Reaction R01512.
(4) 3-Phospho-D-glycerate <=> 2-Phospho-D-glycerate. 2-Phospho-D-glycerate <=> 3-Phospho-D-glycerate (R01518, EC 5.4.2.11). Catalysed by 2,3-bisphosphoglycerate-dependent phosphoglycerate mutase: gpmA (U0041_01165).
(5) 2-Phospho-D-glycerate <=> Phosphoenolpyruvate. 2-Phospho-D-glycerate <=> Phosphoenolpyruvate + H2O (R00658, EC 4.2.1.11). Catalysed by enolase 1/2/3: eno (U0041_14000).
(6) Phosphoenolpyruvate => Pyruvate. ATP + Pyruvate <=> ADP + Phosphoenolpyruvate (R00200, EC 2.7.1.40). Catalysed by pyruvate kinase: pyk (U0041_18380).

## Further reactions
alpha-D-Glucose 6-phosphate <=> D-Fructose 6-phosphate (R13199, EC 5.3.1.9). Catalysed by glucose-6-phosphate isomerase: pgi (U0041_12515).
Pyruvate + Thiamin diphosphate => 2-(alpha-Hydroxyethyl)thiamine diphosphate. Pyruvate + Thiamin diphosphate <=> 2-(alpha-Hydroxyethyl)thiamine diphosphate + CO2 (R00014, EC 1.2.4.1). Catalysed by pyruvate dehydrogenase E1 component subunit alpha: pdhA (U0041_12175).
2-(alpha-Hydroxyethyl)thiamine diphosphate + Enzyme N6-(lipoyl)lysine <=> [Dihydrolipoyllysine-residue acetyltransferase] S-acetyldihydrolipoyllysine + Thiamin diphosphate (R03270, EC 1.2.4.1). Catalysed by pyruvate dehydrogenase E1 component subunit alpha: pdhA.
Enzyme N6-(dihydrolipoyl)lysine <=> Enzyme N6-(lipoyl)lysine. Enzyme N6-(dihydrolipoyl)lysine + NAD+ <=> Enzyme N6-(lipoyl)lysine + NADH + H+ (R07618, EC 1.8.1.4). Catalysed by dihydrolipoyl dehydrogenase: lpdA (U0041_07250), lpdA (U0041_13050).
alpha-D-Glucose <=> beta-D-Glucose (R01602, EC 5.1.3.3). Catalysed by aldose 1-epimerase: U0041_15035.
alpha-D-Glucose 6-phosphate <=> beta-D-Glucose 6-phosphate (R02739, EC 5.3.1.9). Catalysed by glucose-6-phosphate isomerase: pgi.
alpha-D-Glucose 6-phosphate <=> beta-D-Fructose 6-phosphate (R02740, EC 5.3.1.9). Catalysed by glucose-6-phosphate isomerase: pgi.
Pyruvate <=> Phosphoenolpyruvate. ATP + Pyruvate + Orthophosphate <=> AMP + Phosphoenolpyruvate + Diphosphate (R00206, EC 2.7.9.1). Catalysed by pyruvate, orthophosphate dikinase: ppdK (U0041_13855).
Acetyl-CoA => Acetate. ATP + Acetate + CoA <=> ADP + Acetyl-CoA + Orthophosphate (R00229, EC 6.2.1.13). Catalysed by acetate---CoA ligase (ADP-forming): U0041_02870.
Acetate => Acetyl-CoA. ATP + Acetate + CoA <=> AMP + Diphosphate + Acetyl-CoA (R00235, EC 6.2.1.1). Catalysed by acetyl-CoA synthetase: acs (U0041_05795).
Acetaldehyde <=> Acetate. Acetaldehyde + NAD+ + H2O <=> Acetate + NADH + H+ (R00710, EC 1.2.1.3). Catalysed by aldehyde dehydrogenase (NAD+): U0041_07395.
Acetaldehyde <=> Acetate. Acetaldehyde + NADP+ + H2O <=> Acetate + NADPH + H+ (R00711, EC 1.2.1.-). Catalysed by aldehyde dehydrogenase: adh (U0041_05640), U0041_21530.
Ethanol <=> Acetaldehyde. Ethanol + NAD+ <=> Acetaldehyde + NADH + H+ (R00754, EC 1.1.1.1). Catalysed by alcohol dehydrogenase, propanol-preferring: adhP (U0041_13965), adhP (U0041_21535).

## Modules complete in this genome
Glycolysis, core module involving three-carbon compounds (M00002)
Gluconeogenesis, oxaloacetate => fructose-6P (M00003)
